D-serine metabolism

Organism: Brassica rapa FPsc
Source: Brapa_FPscCyc table of 20180702 (computationally predicted pathway/genome database)

Identifier: PWY-6196
Synonyms: serine racemization; D serine biosynthesis
Pathway class: D-Amino Acid Degradation; Other Amino Acid Biosynthesis
Sub-pathways: D-serine degradation
Linked pathways: L-serine -> L-serine biosynthesis
Evidence in the reference record: experimental
References: PMID 19249065

Summary (from the reference record of this pathway):
D-Amino acids are synthesized by amino acid racemases that catalyze the racemization of L- and D-amino acids, and a number of the enzymes such as alanine, aspartate, glutamate, serine, and phenylalanine racemase have been isolated and their genes cloned from microorganisms. Serine racemase is a unique enzyme discovered in eukaryotes, which requires pyridoxal 5-phosphate (PLP) as a coenzyme [PMID 19249065]. In plants, a number of D-amino acids such as D-alanine, D-aspartate, and D-glutamate were detected in pea seedlings barley grain, blossoms of hops and tobacco leaves.

Steps:
1. L-serine <=> D-serine (EC 5.1.1.10, 5.1.1.18; 5.1.1.18-RXN)
   enzyme: serine racemase, encoded by Brara.B02691
[D-serine degradation]
2. D-serine => 2-aminoprop-2-enoate + H2O (RXN-15581)
   enzyme: D-serine ammonia-lyase (pyruvate-forming), encoded by Brara.B02691
3. 2-aminoprop-2-enoate => 2-iminopropanoate (RXN-15124; spontaneous)
4. 2-iminopropanoate + H2O => pyruvate + ammonium (EC 3.5.99.10; RXN-15127; spontaneous)
   enzyme: 2-iminopropanoate deaminase, encoded by Brara.A02824, Brara.C03789, Brara.E02166

Genes (4): Brara.B02691, Brara.A02824, Brara.C03789, Brara.E02166
